Organism: Anhinga anhinga. Proteins placed by automatic annotation (unreviewed entries).

Sub-pathway: D-glyceraldehyde 3-phosphate and acetaldehyde from 2-deoxy-alpha-D-ribose 1-phosphate
Step 2 of 2: deoxyribose-phosphate aldolase (EC 4.1.2.4). Genes: Dera (ANHANH_R06152, A0A851P9R9)
  2-deoxy-D-ribose 5-phosphate = D-glyceraldehyde 3-phosphate + acetaldehyde [RHEA:12821]

Pathway: 2-deoxy-D-ribose 1-phosphate degradation (carbohydrate degradation) in Anhinga anhinga.
